A KEGG organism pathway
Organism: Bordetella pertussis 137 (Prokaryotes > Bacteria > Betaproteobacteria > Bordetella)
Derived from the reference map by orthology, which does not show that the pathway is active here.

## Reaction sequence 1
Step 1: L-Glutamate => L-Glutamyl 5-phosphate. ATP + L-Glutamate <=> ADP + L-Glutamyl 5-phosphate (R00239, EC 2.7.2.11). Catalysed by glutamate 5-kinase: proB (Q425_33310).
Step 2: L-Glutamyl 5-phosphate => L-Glutamate 5-semialdehyde. L-Glutamate 5-semialdehyde + Orthophosphate + NADP+ <=> L-Glutamyl 5-phosphate + NADPH + H+ (R03313, EC 1.2.1.41). Catalysed by glutamate-5-semialdehyde dehydrogenase: proA (Q425_30080).
Step 3: L-Glutamate 5-semialdehyde <=> (S)-1-Pyrroline-5-carboxylate. L-Glutamate 5-semialdehyde <=> (S)-1-Pyrroline-5-carboxylate + H2O (R03314). Non-enzymatic.
Step 4: (S)-1-Pyrroline-5-carboxylate <=> L-Proline. L-Proline + NADP+ <=> (S)-1-Pyrroline-5-carboxylate + NADPH + H+ (R01251, EC 1.5.1.2). Catalysed by pyrroline-5-carboxylate reductase: proC (Q425_27480).

## Reaction sequence 2
Step 1: L-Proline => (S)-1-Pyrroline-5-carboxylate. L-Proline + Quinone <=> (S)-1-Pyrroline-5-carboxylate + Hydroquinone (R01253, EC 1.5.5.2). Catalysed by RHH-type transcriptional regulator, proline utilization regulon repressor / proline dehydrogenase / delta 1-pyrroline-5-carboxylate dehydrogenase: putA (Q425_26270).
Step 2: (S)-1-Pyrroline-5-carboxylate <=> L-Glutamate 5-semialdehyde. L-Glutamate 5-semialdehyde <=> (S)-1-Pyrroline-5-carboxylate + H2O (R03314). Non-enzymatic.
Step 3: L-Glutamate 5-semialdehyde => L-Glutamate. L-Glutamate 5-semialdehyde + NADP+ + H2O <=> L-Glutamate + NADPH + H+ (R13148, EC 1.2.1.88). Catalysed by 1-pyrroline-5-carboxylate dehydrogenase: Q425_33820; RHH-type transcriptional regulator, proline utilization regulon repressor / proline dehydrogenase / delta 1-pyrroline-5-carboxylate dehydrogenase: putA.

## Reaction sequence 3
Step 1: L-Ornithine <=> L-Glutamate 5-semialdehyde. L-Ornithine + 2-Oxoglutarate <=> L-Glutamate 5-semialdehyde + L-Glutamate (R00667, EC 2.6.1.13). Catalysed by ornithine--oxo-acid transaminase: rocD (Q425_36110).
Step 2: L-Glutamate 5-semialdehyde <=> (S)-1-Pyrroline-5-carboxylate. L-Glutamate 5-semialdehyde <=> (S)-1-Pyrroline-5-carboxylate + H2O (R03314). Non-enzymatic.
Step 3: (S)-1-Pyrroline-5-carboxylate <=> L-Proline. L-Proline + NAD+ <=> (S)-1-Pyrroline-5-carboxylate + NADH + H+ (R01248, EC 1.5.1.2). Catalysed by pyrroline-5-carboxylate reductase: proC. Alternatively: Reaction R01251 (proC), as in step 4 of reaction sequence 1.
Step 4: L-Proline => (S)-1-Pyrroline-5-carboxylate. Reaction R01253 (putA), as in step 1 of reaction sequence 2.

## Reaction sequence 4 (genes listed for only part of it)
Step 1: L-Arginine => Agmatine. L-Arginine <=> Agmatine + CO2 (R00566, EC 4.1.1.19). Catalysed by arginine decarboxylase: Q425_3050.
Step 2: Agmatine => Putrescine. Agmatine + H2O <=> Putrescine + Urea (R01157, EC 3.5.3.11). Catalysed by agmatinase: Q425_13980.
Step 3: New starting compound: S-Adenosyl-L-methionine => S-Adenosylmethioninamine. Reaction R00178. No gene is listed for this step.
Step 4: S-Adenosylmethioninamine + Putrescine => Spermidine. Reaction R01920. No gene is listed for this step.

## Further reactions
N4-Acetylaminobutanal => 4-Acetamidobutanoate. N4-Acetylaminobutanal + NAD+ + H2O <=> 4-Acetamidobutanoate + NADH + H+ (R05050, EC 1.2.1.3). Catalysed by aldehyde dehydrogenase (NAD+): Q425_38620.
gamma-Glutamyl-gamma-aminobutyraldehyde => 4-(L-gamma-Glutamylamino)butanoate. gamma-Glutamyl-gamma-aminobutyraldehyde + NAD+ + H2O <=> 4-(L-gamma-Glutamylamino)butanoate + NADH + H+ (R07417, EC 1.2.1.99). Catalysed by 4-(gamma-glutamylamino)butanal dehydrogenase: Q425_16080.
gamma-Glutamyl-gamma-aminobutyraldehyde => 4-(L-gamma-Glutamylamino)butanoate. gamma-Glutamyl-gamma-aminobutyraldehyde + NADP+ + H2O <=> 4-(L-gamma-Glutamylamino)butanoate + NADPH + H+ (R07418, EC 1.2.1.99). Catalysed by 4-(gamma-glutamylamino)butanal dehydrogenase: Q425_16080.
L-Arginine => L-Ornithine. L-Arginine + H2O <=> L-Ornithine + Urea (R00551, EC 3.5.3.1). Catalysed by arginase: Q425_36120.
4-Guanidinobutanamide => 4-Guanidinobutanoate. 4-Guanidinobutanamide + H2O <=> 4-Guanidinobutanoate + Ammonia (R03180, EC 3.5.1.4). Catalysed by amidase: Q425_30100, Q425_3290, Q425_33100.
4-Aminobutyraldehyde => 4-Aminobutanoate. 4-Aminobutyraldehyde + NADP+ + H2O <=> 4-Aminobutanoate + NADPH + H+ (R01986, EC 1.2.1.3). Catalysed by aldehyde dehydrogenase (NAD+): Q425_38620.
4-Aminobutyraldehyde => 4-Aminobutanoate. 4-Aminobutyraldehyde + NAD+ + H2O <=> 4-Aminobutanoate + NADH + H+ (R02549, EC 1.2.1.3). Catalysed by aldehyde dehydrogenase (NAD+): Q425_38620.
Carboxyspermidine => Spermidine. Carboxyspermidine <=> Spermidine + CO2 (R09081, EC 4.1.1.96). Catalysed by carboxynorspermidine decarboxylase: nspC (Q425_33180).
N-Methylhydantoin <=> N-Carbamoylsarcosine. ATP + N-Methylhydantoin + 2 H2O <=> ADP + Orthophosphate + N-Carbamoylsarcosine (R03187, EC 3.5.2.14). Catalysed by N-methylhydantoinase A: hyuA (Q425_33390), hyuA (Q425_7570); N-methylhydantoinase B: hyuB (Q425_33400), hyuB (Q425_7560).
L-Glutamate 5-semialdehyde => L-Glutamate. L-Glutamate 5-semialdehyde + NAD+ + H2O <=> L-Glutamate + NADH + H+ (R00245, EC 1.2.1.88). Catalysed by 1-pyrroline-5-carboxylate dehydrogenase: Q425_33820; RHH-type transcriptional regulator, proline utilization regulon repressor / proline dehydrogenase / delta 1-pyrroline-5-carboxylate dehydrogenase: putA.
(S)-1-Pyrroline-5-carboxylate => L-Glutamate. (S)-1-Pyrroline-5-carboxylate + NAD+ + 2 H2O <=> L-Glutamate + NADH + H+ (R00707, EC 1.2.1.88). Catalysed by 1-pyrroline-5-carboxylate dehydrogenase: Q425_33820; RHH-type transcriptional regulator, proline utilization regulon repressor / proline dehydrogenase / delta 1-pyrroline-5-carboxylate dehydrogenase: putA.
L-1-Pyrroline-3-hydroxy-5-carboxylate => Hydroxyproline. Hydroxyproline + NAD+ <=> L-1-Pyrroline-3-hydroxy-5-carboxylate + NADH + H+ (R03291, EC 1.5.1.2). Catalysed by pyrroline-5-carboxylate reductase: proC.
L-1-Pyrroline-3-hydroxy-5-carboxylate => Hydroxyproline. Hydroxyproline + NADP+ <=> L-1-Pyrroline-3-hydroxy-5-carboxylate + NADPH + H+ (R03293, EC 1.5.1.2). Catalysed by pyrroline-5-carboxylate reductase: proC.
L-4-Hydroxyglutamate semialdehyde => L-erythro-4-Hydroxyglutamate. L-erythro-4-Hydroxyglutamate + NADH + H+ <=> L-4-Hydroxyglutamate semialdehyde + NAD+ + H2O (R05051, EC 1.2.1.88). Catalysed by 1-pyrroline-5-carboxylate dehydrogenase: Q425_33820; RHH-type transcriptional regulator, proline utilization regulon repressor / proline dehydrogenase / delta 1-pyrroline-5-carboxylate dehydrogenase: putA.
L-erythro-4-Hydroxyglutamate => (4R)-4-Hydroxy-2-oxoglutarate. L-erythro-4-Hydroxyglutamate + 2-Oxoglutarate <=> (4R)-4-Hydroxy-2-oxoglutarate + L-Glutamate (R05052, EC 2.6.1.1). Catalysed by aspartate aminotransferase: aspC (Q425_11150).
L-erythro-4-Hydroxyglutamate => (4R)-4-Hydroxy-2-oxoglutarate. D-Aspartate + (4R)-4-Hydroxy-2-oxoglutarate <=> Oxaloacetate + L-erythro-4-Hydroxyglutamate (R05053, EC 2.6.1.21). Catalysed by D-alanine transaminase: Q425_2190, Q425_33540.
L-1-Pyrroline-3-hydroxy-5-carboxylate => L-erythro-4-Hydroxyglutamate. L-1-Pyrroline-3-hydroxy-5-carboxylate + NAD+ + 2 H2O <=> L-erythro-4-Hydroxyglutamate + NADH + H+ (R04444, EC 1.2.1.88). Catalysed by 1-pyrroline-5-carboxylate dehydrogenase: Q425_33820; RHH-type transcriptional regulator, proline utilization regulon repressor / proline dehydrogenase / delta 1-pyrroline-5-carboxylate dehydrogenase: putA.
L-1-Pyrroline-3-hydroxy-5-carboxylate => L-erythro-4-Hydroxyglutamate. L-1-Pyrroline-3-hydroxy-5-carboxylate + NADP+ + 2 H2O <=> L-erythro-4-Hydroxyglutamate + NADPH + H+ (R04445, EC 1.2.1.88). Catalysed by 1-pyrroline-5-carboxylate dehydrogenase: Q425_33820; RHH-type transcriptional regulator, proline utilization regulon repressor / proline dehydrogenase / delta 1-pyrroline-5-carboxylate dehydrogenase: putA.
Peptide => L-Proline. Peptide + H2O <=> L-Proline + Peptide (R00135, EC 3.4.11.5). Catalysed by proline iminopeptidase: Q425_37570.
Carboxynorspermidine => Norspermidine. Carboxynorspermidine <=> Norspermidine + CO2 (R09082, EC 4.1.1.96). Catalysed by carboxynorspermidine decarboxylase: nspC.

This pathway is Arginine and proline metabolism - Bordetella pertussis 137.
KEGG pathway bpeu00330
Class: Metabolism > Amino acid metabolism

## Modules complete in this genome
Proline biosynthesis, glutamate => proline (M00015)
Proline degradation, proline => glutamate (M00970)
